Pathway: Histidine metabolism - Pseudomonas ogarae SWRI108
KEGG pathway pza00340
Organism: Pseudomonas ogarae SWRI108 (Prokaryotes > Bacteria > other Gammaproteobacteria > Pseudomonas)
Genes are placed on KEGG's reference pathway by orthology. The organism may not use every step.
Class: Metabolism > Amino acid metabolism

## Histidine biosynthesis, PRPP => histidine (module M00026, complete in this genome)
1. 5-Phospho-alpha-D-ribose 1-diphosphate <=> 1-(5-Phospho-D-ribosyl)-ATP. 1-(5-Phospho-D-ribosyl)-ATP + Diphosphate <=> ATP + 5-Phospho-alpha-D-ribose 1-diphosphate (R01071, EC 2.4.2.17). Catalysed by ATP phosphoribosyltransferase: HU749_005610; ATP phosphoribosyltransferase regulatory subunit: HU749_003775.
2. 1-(5-Phospho-D-ribosyl)-ATP => Phosphoribosyl-AMP. 1-(5-Phospho-D-ribosyl)-ATP + H2O <=> Phosphoribosyl-AMP + Diphosphate (R04035, EC 3.6.1.31). Catalysed by phosphoribosyl-ATP pyrophosphohydrolase: HU749_002990.
3. Phosphoribosyl-AMP => 5-(5-Phospho-D-ribosylaminoformimino)-1-(5-phosphoribosyl)-imidazole-4-carboxamide. Phosphoribosyl-AMP + H2O <=> 5-(5-Phospho-D-ribosylaminoformimino)-1-(5-phosphoribosyl)-imidazole-4-carboxamide (R04037, EC 3.5.4.19). Catalysed by phosphoribosyl-AMP cyclohydrolase: hisI (HU749_002995).
4. 5-(5-Phospho-D-ribosylaminoformimino)-1-(5-phosphoribosyl)-imidazole-4-carboxamide <=> N-(5'-Phospho-D-1'-ribulosylformimino)-5-amino-1-(5''-phospho-D-ribosyl)-4-imidazolecarboxamide (R04640, EC 5.3.1.16). Catalysed by phosphoribosylformimino-5-aminoimidazole carboxamide ribotide isomerase: hisA (HU749_002715).
5. N-(5'-Phospho-D-1'-ribulosylformimino)-5-amino-1-(5''-phospho-D-ribosyl)-4-imidazolecarboxamide => D-erythro-1-(Imidazol-4-yl)glycerol 3-phosphate. N-(5'-Phospho-D-1'-ribulosylformimino)-5-amino-1-(5''-phospho-D-ribosyl)-4-imidazolecarboxamide + L-Glutamine <=> D-erythro-1-(Imidazol-4-yl)glycerol 3-phosphate + 1-(5'-Phosphoribosyl)-5-amino-4-imidazolecarboxamide + L-Glutamate (R04558, EC 4.3.2.10). Catalysed by imidazole glycerol-phosphate synthase subunit HisF: hisF (HU749_002720); imidazole glycerol-phosphate synthase subunit HisH: hisH (HU749_002705).
6. D-erythro-1-(Imidazol-4-yl)glycerol 3-phosphate => 3-(Imidazol-4-yl)-2-oxopropyl phosphate. D-erythro-1-(Imidazol-4-yl)glycerol 3-phosphate <=> 3-(Imidazol-4-yl)-2-oxopropyl phosphate + H2O (R03457, EC 4.2.1.19). Catalysed by imidazoleglycerol-phosphate dehydratase: hisB (HU749_002700).
7. 3-(Imidazol-4-yl)-2-oxopropyl phosphate <=> L-Histidinol phosphate. L-Histidinol phosphate + 2-Oxoglutarate <=> 3-(Imidazol-4-yl)-2-oxopropyl phosphate + L-Glutamate (R03243, EC 2.6.1.9). Catalysed by histidinol-phosphate aminotransferase: hisC (HU749_005620), hisC (HU749_009355).
8. L-Histidinol phosphate => L-Histidinol. Reaction R03013. No gene is listed for this step.
9. L-Histidinol => L-Histidinal. L-Histidinol + NAD+ <=> L-Histidinal + NADH + H+ (R03012, EC 1.1.1.23). Catalysed by histidinol dehydrogenase: hisD (HU749_005615).
10. L-Histidinal => L-Histidine. L-Histidinal + H2O + NAD+ <=> L-Histidine + NADH + H+ (R01163, EC 1.1.1.23). Catalysed by histidinol dehydrogenase: hisD.

## Histidine degradation, histidine => N-formiminoglutamate => glutamate (module M00045, complete in this genome)
1. L-Histidine => Urocanate. L-Histidine <=> Urocanate + Ammonia (R01168, EC 4.3.1.3). Catalysed by histidine ammonia-lyase: hutH (HU749_002900), hutH (HU749_002905), HU749_003305.
2. Urocanate => 4-Imidazolone-5-propanoate. 4-Imidazolone-5-propanoate <=> Urocanate + H2O (R02914, EC 4.2.1.49). Catalysed by urocanate hydratase: hutU (HU749_002875).
3. 4-Imidazolone-5-propanoate => N-Formimino-L-glutamate. 4-Imidazolone-5-propanoate + H2O <=> N-Formimino-L-glutamate (R02288, EC 3.5.2.7). Catalysed by imidazolonepropionase: hutI (HU749_002910).
4. N-Formimino-L-glutamate => N-Formyl-L-glutamate. N-Formimino-L-glutamate + H2O <=> N-Formyl-L-glutamate + Ammonia (R02286, EC 3.5.3.13). Catalysed by formimidoylglutamate deiminase: HU749_002860.
5. N-Formyl-L-glutamate => L-Glutamate. N-Formyl-L-glutamate + H2O <=> Formate + L-Glutamate (R00525, EC 3.5.1.68). Catalysed by N-formylglutamate deformylase: hutG (HU749_002915).

## Further reactions
* Imidazole-4-acetaldehyde => Imidazole-4-acetate. Imidazole-4-acetaldehyde + NAD+ + H2O <=> Imidazole-4-acetate + NADH + H+ (R04065, EC 1.2.1.3). Catalysed by aldehyde dehydrogenase (NAD+): HU749_012075, HU749_013315, HU749_018670, HU749_019385.
* N-Methylhistamine => Methylimidazole acetaldehyde. N-Methylhistamine + H2O + Oxygen <=> Methylimidazole acetaldehyde + Ammonia + Hydrogen peroxide (R04674, EC 1.4.3.4). Catalysed by monoamine oxidase: HU749_027970.

## Compounds on the reference map, across all species
L-Glutamate; 2-Oxoglutarate; L-Aspartate; 5-Phospho-alpha-D-ribose 1-diphosphate; L-Histidine; Carnosine; Histamine; N-Formimino-L-glutamate; Urocanate; L-Histidinol; N-Formyl-L-aspartate; N-Formyl-L-glutamate; L-Histidinol phosphate; N(pi)-Methyl-L-histidine; beta-Alanyl-N(pi)-methyl-L-histidine; 3-(Imidazol-4-yl)-2-oxopropyl phosphate; L-Histidinal; 1-(5-Phospho-D-ribosyl)-ATP; Phosphoribosyl-AMP; Imidazole-4-acetate; Imidazol-5-yl-pyruvate; N-Formimino-L-aspartate; 4-Imidazolone-5-propanoate; 1-(5-Phosphoribosyl)imidazole-4-acetate; D-erythro-1-(Imidazol-4-yl)glycerol 3-phosphate; 1-(5'-Phosphoribosyl)-5-amino-4-imidazolecarboxamide; 5-(5-Phospho-D-ribosylaminoformimino)-1-(5-phosphoribosyl)-imidazole-4-carboxamide; N-(5'-Phospho-D-1'-ribulosylformimino)-5-amino-1-(5''-phospho-D-ribosyl)-4-imidazolecarboxamide; N-Methylhistamine; Imidazole-4-acetaldehyde; (1-Ribosylimidazole)-4-acetate; 4-Imidazolone-5-acetate; 4-(beta-Acetylaminoethyl)imidazole; Hydantoin-5-propionate; Imidazole lactate; Ergothioneine; Thiourocanic acid; 4-Oxoglutaramate; Hercynine; Methylimidazole acetaldehyde; Methylimidazoleacetic acid; N-Carbamyl-L-glutamate; Isoglutamine; Formylisoglutamine; Dihydrourocanate; S-(Hercyn-2-yl)-L-cysteine S-oxide; gamma-L-Glutamyl-S-(hercyn-2-yl)-L-cysteine S-oxide

## Modules complete in this genome
* Histidine biosynthesis, PRPP => histidine (M00026)
* Histidine degradation, histidine => N-formiminoglutamate => glutamate (M00045)

## Related pathways
* Pentose phosphate pathway; Purine metabolism; Alanine, aspartate and glutamate metabolism
